Organism: Ceratophyllum demersum
Source: MapMan bin assignment (PLAZA 5.0)

Genes assigned to this bin (2):
- CDE05G1003
- CDE11G0438

MapMan bin: Redox homeostasis > thiol-based redox regulation > peroxiredoxin activities > atypical 2-Cys peroxiredoxin (PrxQ)
Identifier: 10.4.2.2
Parent bin: Redox homeostasis > thiol-based redox regulation > peroxiredoxin activities
